Organism: Desulforamulus ruminis DSM 2154, genome GCF_000215085.1 (Clostridia); 17 of 23 orthologous groups of one pathway present.

- AroGA, 3-deoxy-D-arabino-heptulosonate 7-phosphate (DAHP) synthase (COG2876; EC 2.5.1.54): DESRU_RS14960 (WP_013842920.1, 340 aa), DESRU_RS15635 (WP_013843056.1, 337 aa)
- AroB, 3-dehydroquinate synthetase (COG0337; EC 4.2.3.4): DESRU_RS15740 (WP_013843076.1, 359 aa)
- AroQ, 3-dehydroquinate dehydratase (COG0757; EC 4.2.1.10): DESRU_RS15655 (WP_013843060.1, 149 aa)
- AroE, Shikimate 5-dehydrogenase (COG0169; EC 1.1.1.25): DESRU_RS15755 (WP_013843079.1, 293 aa)
- AroK, Shikimate kinase (COG0703; EC 2.7.1.71): DESRU_RS15745 (WP_013843077.1, 172 aa)
- AroA, 5-enolpyruvylshikimate-3-phosphate synthase (COG0128; EC 2.5.1.19): DESRU_RS14950 (WP_013842918.1, 429 aa)
- AroC, Chorismate synthase (COG0082; EC 4.2.3.5): DESRU_RS15750 (WP_013843078.1, 387 aa)
- AroH, Chorismate mutase AroH (COG4401; EC 5.4.99.5): DESRU_RS14970 (WP_238446308.1, 127 aa)
- PheA2, Prephenate dehydratase (COG0077; EC 4.2.1.51): DESRU_RS13125 (WP_013842572.1, 279 aa)
- TyrA, Prephenate dehydrogenase (COG0287; EC 1.3.1.12): DESRU_RS14955 (WP_013842919.1, 291 aa)
- TrpE, Anthranilate/para-aminobenzoate synthases component I (COG0147): DESRU_RS06925 (WP_013841403.1, 507 aa)
- PabA, Anthranilate/para-aminobenzoate synthase component II (glutamine amidotransferase) (COG0512): DESRU_RS06930 (WP_013841404.1, 190 aa)
- TrpD, Anthranilate phosphoribosyltransferase glycosyltransferase domain (COG0547; EC 2.4.2.18): DESRU_RS06935 (WP_013841405.1, 345 aa)
- TrpF, Phosphoribosylanthranilate isomerase (COG0135; EC 5.3.1.24): DESRU_RS06945 (WP_013841407.1, 211 aa)
- TrpC, Indole-3-glycerol phosphate synthase (COG0134; EC 4.1.1.48): DESRU_RS06940 (WP_013841406.1, 265 aa)
- TrpA, Tryptophan synthase alpha chain (COG0159; EC 4.2.1.20): DESRU_RS06955 (WP_013841409.1, 267 aa)
- TrpB, Tryptophan synthase beta chain (COG0133; EC 4.2.1.20): DESRU_RS06950 (WP_013841408.1, 396 aa)
Not found in this genome: AroG1 (COG0722), AroG2 (COG3200), AroD (COG0710), AroK2 (COG1685), PheA (COG1605), TrpB2 (COG1350)

Pathway or system: Aromatic amino acid biosynthesis.
